Organism: Enterococcus ureasiticus. Proteins placed by automatic annotation (unreviewed entries).

Sub-pathway: formate from pyruvate
Step 1 of 1: formate C-acetyltransferase (EC 2.3.1.54). Genes: BCR21_01310 (A0A1E5GLT1)
  formate + acetyl-CoA = pyruvate + CoA [RHEA:11844]

Pathway: pyruvate fermentation (fermentation) in Enterococcus ureasiticus.
